Ubiquinone and other terpenoid-quinone biosynthesis - Brassica oleracea (wild cabbage)
KEGG pathway boe00130
Organism: Brassica oleracea (wild cabbage) (Eukaryotes > Plants > Eudicots > Mustard family)
Genes are placed on KEGG's reference pathway by orthology. The organism may not use every step.
Class: Metabolism > Metabolism of cofactors and vitamins

Ubiquinone (UQ), also called coenzyme Q, and plastoquinone (PQ) are electron carriers in oxidative phosphorylation and photosynthesis, respectively. The quinoid nucleus of ubiquinone is derived from the shikimate pathway; 4-hydroxybenzoate is directly formed from chorismate in bacteria, while it can be formed from either chorismate or tyrosine in yeast. The following biosynthesis of terpenoid moiety involves reactions of prenylation, decarboxylation, and three hydroxylations alternating with three methylations. The order of these reactions are somewhat different between bacteria and yeast. Phylloquinone (vitamin K1), menaquinone (vitamin K2), and tocopherol (vitamin E) are fat-soluble vitamins. Phylloquinone is a compound present in all photosynthetic plants serving as a cofactor for photosystem I-mediated electron transport. Menaquinone is an obligatory component of the electron-transfer pathway in bacteria.

Tocopherol/tocotorienol biosynthesis, homogentisate + phytyl/geranylgeranyl-PP => tocopherol/tocotorienol (module M00112, complete in this genome):
1. Phytyl diphosphate + Homogentisate => 2-Methyl-6-phytylquinol. Phytyl diphosphate + Homogentisate <=> 2-Methyl-6-phytylquinol + Diphosphate + CO2 (R07500, EC 2.5.1.115). Catalysed by homogentisate phytyltransferase / homogentisate geranylgeranyltransferase: 106301964.
2. 2-Methyl-6-phytylquinol => 2,3-Dimethyl-5-phytylquinol. 2-Methyl-6-phytylquinol + S-Adenosyl-L-methionine <=> 2,3-Dimethyl-5-phytylquinol + S-Adenosyl-L-homocysteine (R07501, EC 2.1.1.295). Catalysed by MPBQ/MSBQ methyltransferase: 106300824.
3. 2,3-Dimethyl-5-phytylquinol <=> gamma-Tocopherol (R07502, EC 5.5.1.24). Catalysed by tocopherol cyclase: 106301700.
4. gamma-Tocopherol => alpha-Tocopherol. S-Adenosyl-L-methionine + gamma-Tocopherol <=> S-Adenosyl-L-homocysteine + alpha-Tocopherol (R07236, EC 2.1.1.95). Catalysed by tocopherol O-methyltransferase: 106318945, 106322543.
5. From the product of step 1: 2-Methyl-6-phytylquinol <=> delta-Tocopherol (R07503, EC 5.5.1.24). Catalysed by tocopherol cyclase: 106301700.
6. delta-Tocopherol => beta-Tocopherol. delta-Tocopherol + S-Adenosyl-L-methionine <=> beta-Tocopherol + S-Adenosyl-L-homocysteine (R07504, EC 2.1.1.95). Catalysed by tocopherol O-methyltransferase: 106318945, 106322543.
7. From the substrate of step 1: Geranylgeranyl diphosphate + Homogentisate => 6-Geranylgeranyl-2-methylbenzene-1,4-diol. Geranylgeranyl diphosphate + Homogentisate <=> Diphosphate + 6-Geranylgeranyl-2-methylbenzene-1,4-diol + CO2 (R10708, EC 2.5.1.116). Catalysed by homogentisate phytyltransferase / homogentisate geranylgeranyltransferase: 106301964.
8. 6-Geranylgeranyl-2-methylbenzene-1,4-diol => 6-Geranylgeranyl-2,3-dimethylbenzene-1,4-diol. S-Adenosyl-L-methionine + 6-Geranylgeranyl-2-methylbenzene-1,4-diol <=> S-Adenosyl-L-homocysteine + 6-Geranylgeranyl-2,3-dimethylbenzene-1,4-diol (R10710, EC 2.1.1.295). Catalysed by MPBQ/MSBQ methyltransferase: 106300824.
9. 6-Geranylgeranyl-2,3-dimethylbenzene-1,4-diol => gamma-Tocotrienol. gamma-Tocotrienol <=> 6-Geranylgeranyl-2,3-dimethylbenzene-1,4-diol (R10624, EC 5.5.1.24). Catalysed by tocopherol cyclase: 106301700.
10. gamma-Tocotrienol => alpha-Tocotrienol. S-Adenosyl-L-methionine + gamma-Tocotrienol <=> S-Adenosyl-L-homocysteine + alpha-Tocotrienol (R10491, EC 2.1.1.95). Catalysed by tocopherol O-methyltransferase: 106318945, 106322543.
11. From the product of step 7: 6-Geranylgeranyl-2-methylbenzene-1,4-diol => delta-Tocotrienol. delta-Tocotrienol <=> 6-Geranylgeranyl-2-methylbenzene-1,4-diol (R10623, EC 5.5.1.24). Catalysed by tocopherol cyclase: 106301700.
12. delta-Tocotrienol => beta-Tocotrienol. S-Adenosyl-L-methionine + delta-Tocotrienol <=> S-Adenosyl-L-homocysteine + beta-Tocotrienol (R10492, EC 2.1.1.95). Catalysed by tocopherol O-methyltransferase: 106318945, 106322543.

Phylloquinone biosynthesis, chorismate (+ phytyl-PP) => phylloquinol (module M00932, complete in this genome):
1. Chorismate <=> Isochorismate (R01717, EC 5.4.4.2). Catalysed by menaquinone-specific isochorismate synthase: 106293190, 106296685, 106301026, 106312633, 106322548; isochorismate synthase / 2-succinyl-5-enolpyruvyl-6-hydroxy-3-cyclohexene-1-carboxylate synthase / 2-succinyl-6-hydroxy-2,4-cyclohexadiene-1-carboxylate synthase / o-succinylbenzoate synthase: 106327192.
2. Isochorismate => 2-Succinyl-5-enolpyruvyl-6-hydroxy-3-cyclohexene-1-carboxylate. Isochorismate + 2-Oxoglutarate <=> 2-Succinyl-5-enolpyruvyl-6-hydroxy-3-cyclohexene-1-carboxylate + CO2 (R08165, EC 2.2.1.9). Catalysed by isochorismate synthase / 2-succinyl-5-enolpyruvyl-6-hydroxy-3-cyclohexene-1-carboxylate synthase / 2-succinyl-6-hydroxy-2,4-cyclohexadiene-1-carboxylate synthase / o-succinylbenzoate synthase: 106327192.
3. 2-Succinyl-5-enolpyruvyl-6-hydroxy-3-cyclohexene-1-carboxylate => (1R,6R)-6-Hydroxy-2-succinylcyclohexa-2,4-diene-1-carboxylate. 2-Succinyl-5-enolpyruvyl-6-hydroxy-3-cyclohexene-1-carboxylate <=> (1R,6R)-6-Hydroxy-2-succinylcyclohexa-2,4-diene-1-carboxylate + Pyruvate (R08166, EC 4.2.99.20). Catalysed by isochorismate synthase / 2-succinyl-5-enolpyruvyl-6-hydroxy-3-cyclohexene-1-carboxylate synthase / 2-succinyl-6-hydroxy-2,4-cyclohexadiene-1-carboxylate synthase / o-succinylbenzoate synthase: 106327192.
4. (1R,6R)-6-Hydroxy-2-succinylcyclohexa-2,4-diene-1-carboxylate => 2-Succinylbenzoate. 2-Succinylbenzoate + H2O <=> (1R,6R)-6-Hydroxy-2-succinylcyclohexa-2,4-diene-1-carboxylate (R04031, EC 4.2.1.113). Catalysed by isochorismate synthase / 2-succinyl-5-enolpyruvyl-6-hydroxy-3-cyclohexene-1-carboxylate synthase / 2-succinyl-6-hydroxy-2,4-cyclohexadiene-1-carboxylate synthase / o-succinylbenzoate synthase: 106327192.
5. 2-Succinylbenzoate => 2-Succinylbenzoyl-CoA. ATP + 2-Succinylbenzoate + CoA <=> AMP + Diphosphate + 2-Succinylbenzoyl-CoA (R04030, EC 6.2.1.26). Catalysed by o-succinylbenzoate---CoA ligase: 106295035.
6. 2-Succinylbenzoyl-CoA <=> 1,4-Dihydroxy-2-naphthoyl-CoA. 2-Succinylbenzoyl-CoA <=> 1,4-Dihydroxy-2-naphthoyl-CoA + H2O (R07263, EC 4.1.3.36). Catalysed by naphthoate synthase: 106313733.
7. 1,4-Dihydroxy-2-naphthoyl-CoA => 1,4-Dihydroxy-2-naphthoate. 1,4-Dihydroxy-2-naphthoyl-CoA + H2O <=> 1,4-Dihydroxy-2-naphthoate + CoA (R07262, EC 3.1.2.28). Catalysed by 1,4-dihydroxy-2-naphthoyl-CoA hydrolase: 106293805, 106297220, 106304592, 106309710, 106325619.
8. 1,4-Dihydroxy-2-naphthoate => 2-Carboxy-1,4-naphthoquinone. Reaction R12254. No gene is listed for this step.
9. 2-Carboxy-1,4-naphthoquinone + Phytyl diphosphate => 2-Phytyl-1,4-naphthoquinone. Phytyl diphosphate + 2-Carboxy-1,4-naphthoquinone <=> 2-Phytyl-1,4-naphthoquinone + Diphosphate + CO2 (R12255, EC 2.5.1.130). Catalysed by 2-carboxy-1,4-naphthoquinone phytyltransferase: 106323857.
10. 2-Phytyl-1,4-naphthoquinone => Demethylphylloquinol. 2-Phytyl-1,4-naphthoquinone + NADPH + H+ <=> Demethylphylloquinol + NADP+ (R11061, EC 1.6.5.12). Catalysed by demethylphylloquinone reductase: 106319430.
11. Demethylphylloquinol => Phylloquinol. Demethylphylloquinol + S-Adenosyl-L-methionine <=> Phylloquinol + S-Adenosyl-L-homocysteine (R04994, EC 2.1.1.329). Catalysed by demethylphylloquinol methyltransferase: 106309873.

Plastoquinone biosynthesis, homogentisate + solanesyl-PP => plastoquinol (module M00933, complete in this genome):
1. Homogentisate + all-trans-Nonaprenyl diphosphate => 2-Methyl-6-solanyl-1,4-benzoquinol. Homogentisate + all-trans-Nonaprenyl diphosphate <=> 2-Methyl-6-solanyl-1,4-benzoquinol + Diphosphate + CO2 (R08782, EC 2.5.1.117). Catalysed by homogentisate solanesyltransferase: 106295456, 106328784.
2. 2-Methyl-6-solanyl-1,4-benzoquinol => Plastoquinol-9. S-Adenosyl-L-methionine + 2-Methyl-6-solanyl-1,4-benzoquinol <=> S-Adenosyl-L-homocysteine + Plastoquinol-9 (R10709, EC 2.1.1.295). Catalysed by MPBQ/MSBQ methyltransferase: 106300824.

Ubiquinone biosynthesis, eukaryotes, 4-hydroxybenzoate + polyprenyl-PP => ubiquinone (module M00128, partly present):
1. 4-Hydroxybenzoate + all-trans-Polyprenyl diphosphate => 4-Hydroxy-3-polyprenylbenzoate. all-trans-Polyprenyl diphosphate + 4-Hydroxybenzoate <=> 4-Hydroxy-3-polyprenylbenzoate + Diphosphate (R05000, EC 2.5.1.39). Catalysed by 4-hydroxybenzoate polyprenyltransferase: 106305808, 106326489.
2. 4-Hydroxy-3-polyprenylbenzoate => 3,4-Dihydroxy-5-polyprenylbenzoate. 4-Hydroxy-3-polyprenylbenzoate + 2 Reduced [2Fe-2S] ferredoxin + Oxygen + 2 H+ <=> 3,4-Dihydroxy-5-polyprenylbenzoate + 2 Oxidized [2Fe-2S] ferredoxin + H2O (R08770, EC 1.14.15.45). Catalysed by 4-hydroxy-3-polyprenylbenzoate 5-hydroxylase / 2-methoxy-6-polyprenylphenol 4-hydroxylase: 106292435, 106305627.
3. 3,4-Dihydroxy-5-polyprenylbenzoate => 3-Methoxy-4-hydroxy-5-polyprenylbenzoate. 3,4-Dihydroxy-5-polyprenylbenzoate + S-Adenosyl-L-methionine <=> 3-Methoxy-4-hydroxy-5-polyprenylbenzoate + S-Adenosyl-L-homocysteine (R08771, EC 2.1.1.114). Catalysed by polyprenyldihydroxybenzoate methyltransferase / 3-demethylubiquinol 3-O-methyltransferase: 106337471.
4. 3-Methoxy-4-hydroxy-5-polyprenylbenzoate => 2-Polyprenyl-6-methoxyphenol. 3-Methoxy-4-hydroxy-5-polyprenylbenzoate <=> 2-Polyprenyl-6-methoxyphenol + CO2 (R08772, EC 4.1.1.130). Catalysed by 4-hydroxy-3-methoxy-5-polyprenylbenzoate decarboxylase: 106301679, 106322447.
5. 2-Polyprenyl-6-methoxyphenol => 2-Methoxy-6-all-trans-polyprenyl-1,4-benzoquinol. 2-Polyprenyl-6-methoxyphenol + 2 Reduced [2Fe-2S] ferredoxin + Oxygen + 2 H+ <=> 2-Methoxy-6-all-trans-polyprenyl-1,4-benzoquinol + 2 Oxidized [2Fe-2S] ferredoxin + H2O (R13426, EC 1.14.15.46). Catalysed by 4-hydroxy-3-polyprenylbenzoate 5-hydroxylase / 2-methoxy-6-polyprenylphenol 4-hydroxylase: 106292435, 106305627.
6. 2-Methoxy-6-all-trans-polyprenyl-1,4-benzoquinol => 5-Methoxy-2-methyl-3-(all-trans-polyprenyl)benzene-1,4-diol. S-Adenosyl-L-methionine + 2-Methoxy-6-all-trans-polyprenyl-1,4-benzoquinol <=> S-Adenosyl-L-homocysteine + 5-Methoxy-2-methyl-3-(all-trans-polyprenyl)benzene-1,4-diol (R09737, EC 2.1.1.201). Catalysed by 2-methoxy-6-polyprenyl-1,4-benzoquinol methylase: 106319324, 106335176.
7. 5-Methoxy-2-methyl-3-(all-trans-polyprenyl)benzene-1,4-diol <=> 2-Polyprenyl-3-methyl-6-methoxy-1,4-benzoquinone. Reaction R13456. No gene is listed for this step.
8. 2-Polyprenyl-3-methyl-6-methoxy-1,4-benzoquinone => 2-Polyprenyl-3-methyl-5-hydroxy-6-methoxy-1,4-benzoquinone. Reaction R13408. No gene is listed for this step.
9. 2-Polyprenyl-3-methyl-5-hydroxy-6-methoxy-1,4-benzoquinone <=> Ubiquinone. 2-Polyprenyl-3-methyl-5-hydroxy-6-methoxy-1,4-benzoquinone + S-Adenosyl-L-methionine <=> Ubiquinone + S-Adenosyl-L-homocysteine (R08781, EC 2.1.1.64). Catalysed by polyprenyldihydroxybenzoate methyltransferase / 3-demethylubiquinol 3-O-methyltransferase: 106337471.

Further reactions:
- Phylloquinone => Phylloquinol. Phylloquinone + NADH + H+ <=> Phylloquinol + NAD+ (R03816, EC 1.6.5.2). Catalysed by NAD(P)H dehydrogenase (quinone): 106301402, 106303119, 106312823, 106314475, 106315552, 106316783, 106323112, 106324776, 106324791, 106331476, 106345011.
- Menaquinone => Menaquinol. Menaquinone + H+ + NADH <=> Menaquinol + NAD+ (R02964, EC 1.6.5.2). Catalysed by NAD(P)H dehydrogenase (quinone): 106301402, 106303119, 106312823, 106314475, 106315552, 106316783, 106323112, 106324776, 106324791, 106331476, 106345011.
- L-Tyrosine => 3-(4-Hydroxyphenyl)pyruvate. L-Tyrosine + 2-Oxoglutarate <=> 3-(4-Hydroxyphenyl)pyruvate + L-Glutamate (R00734, EC 2.6.1.5). Catalysed by tyrosine aminotransferase: 106292912, 106296601, 106306456, 106307600, 106310556, 106327911, 106332189.
- 3-(4-Hydroxyphenyl)pyruvate => Homogentisate. 3-(4-Hydroxyphenyl)pyruvate + Oxygen <=> Homogentisate + CO2 (R02521, EC 1.13.11.27). Catalysed by 4-hydroxyphenylpyruvate dioxygenase: 106294706, 106310776.
- 4-Coumarate => p-Coumaroyl-CoA. ATP + 4-Coumarate + CoA <=> AMP + Diphosphate + p-Coumaroyl-CoA (R01616, EC 6.2.1.12). Catalysed by 4-coumarate--CoA ligase: 106293547, 106296384, 106300440, 106305397, 106316360, 106316391, 106318731, 106318984, 106330324, 106335342, 106343486, 106344136.
- 2-Hexaprenyl-3-methyl-5-hydroxy-6-methoxy-1,4-benzoquinone => Ubiquinone. 2-Hexaprenyl-3-methyl-5-hydroxy-6-methoxy-1,4-benzoquinone + S-Adenosyl-L-methionine <=> Ubiquinone-6 + S-Adenosyl-L-homocysteine (R02175, EC 2.1.1.64). Catalysed by polyprenyldihydroxybenzoate methyltransferase / 3-demethylubiquinol 3-O-methyltransferase: 106337471.
- trans-Cinnamate => 4-Coumarate. trans-Cinnamate + [Reduced NADPH---hemoprotein reductase] + Oxygen <=> 4-Coumarate + [Oxidized NADPH---hemoprotein reductase] + H2O (R02253, EC 1.14.14.91). Catalysed by trans-cinnamate 4-monooxygenase: 106295375, 106329505, 106336023, 106337156, 106342634.
- S-Adenosyl-L-methionine + 3-Demethylubiquinone-9 <=> S-Adenosyl-L-homocysteine + Ubiquinone-9 (R07235, EC 2.1.1.64). Catalysed by polyprenyldihydroxybenzoate methyltransferase / 3-demethylubiquinol 3-O-methyltransferase: 106337471.
- 2-Polyprenyl-6-methoxyphenol + Oxygen <=> 2-Polyprenyl-6-methoxy-1,4-benzoquinone + H2O (R08773, EC 1.14.13.-). Catalysed by 4-hydroxy-3-polyprenylbenzoate 5-hydroxylase / 2-methoxy-6-polyprenylphenol 4-hydroxylase: 106292435, 106305627.
- 2-Polyprenyl-6-methoxy-1,4-benzoquinone + S-Adenosyl-L-methionine <=> 2-Polyprenyl-3-methyl-6-methoxy-1,4-benzoquinone + S-Adenosyl-L-homocysteine (R08774). Catalysed by 2-methoxy-6-polyprenyl-1,4-benzoquinol methylase: 106319324, 106335176.

Compounds on the reference map, across all species:
L-Tyrosine; 4-Hydroxybenzoate; p-Coumaroyl-CoA; Chorismate; Geranyl diphosphate; Geranylgeranyl diphosphate; Ubiquinol; Ubiquinone; trans-Cinnamate; Homogentisate; 4-Coumarate; Menaquinone; Isochorismate; 3-(4-Hydroxyphenyl)pyruvate; Phylloquinone; alpha-Tocopherol; gamma-Tocopherol; 2-Succinylbenzoate; 4-Hydroxybenzoyl-CoA; 2-Succinylbenzoyl-CoA; Phylloquinol; 1,4-Dihydroxy-2-naphthoate; (R)-3-(4-Hydroxyphenyl)lactate; 4-(beta-D-Glucosyloxy)benzoate; all-trans-Nonaprenyl diphosphate; Phytyl diphosphate; 2-Polyprenylphenol; (1R,6R)-6-Hydroxy-2-succinylcyclohexa-2,4-diene-1-carboxylate; Menaquinol; all-trans-Polyprenyl diphosphate; 4-Hydroxy-3-polyprenylbenzoate; Vitamin K1 epoxide; Spirodilactone; Geranylhydroquinone; 2-Phytyl-1,4-naphthoquinone; delta-Tocopherol; beta-Tocopherol; alpha-Tocotrienol; beta-Tocotrienol; gamma-Tocotrienol; delta-Tocotrienol; 1,4-Dihydroxy-2-naphthoyl-CoA; 2-Methyl-6-phytylquinol; 2,3-Dimethyl-5-phytylquinol; 2-Succinyl-5-enolpyruvyl-6-hydroxy-3-cyclohexene-1-carboxylate; Plastoquinol-9; Futalosine; Dehypoxanthine futalosine; Cyclic dehypoxanthine futalosine; 1,4-Dihydroxy-6-naphthoate; Shikonin; 2-Polyprenyl-6-hydroxyphenol; 2-Polyprenyl-6-methoxyphenol; 3,4-Dihydroxy-5-polyprenylbenzoate; 3-Methoxy-4-hydroxy-5-polyprenylbenzoate; 2-Polyprenyl-3-methyl-6-methoxy-1,4-benzoquinone; 2-Polyprenyl-3-methyl-5-hydroxy-6-methoxy-1,4-benzoquinone; 2-Methyl-6-solanyl-1,4-benzoquinol; Geranyl-hydroxybenzoate; 3''-Hydroxy-geranylhydroquinone; Deoxyshikonin; Dihydroechinofuran; Dihydroshikonofuran; Demethylmenaquinol; 2-Methoxy-6-all-trans-polyprenyl-1,4-benzoquinol; 5-Methoxy-2-methyl-3-(all-trans-polyprenyl)benzene-1,4-diol; 2,3-Epoxymenaquinone; 6-Geranylgeranyl-2-methylbenzene-1,4-diol; 6-Geranylgeranyl-2,3-dimethylbenzene-1,4-diol; 3-[(1-Carboxyvinyl)oxy]benzoate; 6-Amino-6-deoxyfutalosine; Demethylphylloquinol; 3-Demethylubiquinol; 2-Carboxy-1,4-naphthoquinone

Modules complete in this genome:
- Tocopherol/tocotorienol biosynthesis, homogentisate + phytyl/geranylgeranyl-PP => tocopherol/tocotorienol (M00112)
- Phylloquinone biosynthesis, chorismate (+ phytyl-PP) => phylloquinol (M00932)
- Plastoquinone biosynthesis, homogentisate + solanesyl-PP => plastoquinol (M00933)

Related pathways:
- Oxidative phosphorylation; Phenylalanine, tyrosine and tryptophan biosynthesis; Terpenoid backbone biosynthesis; Phenylpropanoid biosynthesis
